Organism: Laccaria bicolor S238N-H82. Proteins placed by automatic annotation (unreviewed entries).

Sub-pathway: chorismate from D-erythrose 4-phosphate and phosphoenolpyruvate
Step 1 of 7: 3-deoxy-7-phosphoheptulonate synthase (EC 2.5.1.54). Genes: LACBIDRAFT_191889 (B0DV44)
  D-erythrose 4-phosphate + phosphoenolpyruvate + H2O = 7-phospho-2-dehydro-3-deoxy-D-arabino-heptonate + phosphate [RHEA:14717]
Step 7 of 7: chorismate synthase (EC 4.2.3.5). Genes: LACBIDRAFT_181235 (B0CQS1)
  5-O-(1-carboxyvinyl)-3-phosphoshikimate = chorismate + phosphate [RHEA:21020]

Pathway: chorismate biosynthesis (metabolic intermediate biosynthesis) in Laccaria bicolor S238N-H82.
